RELN
Organism: Bos taurus
Protein name: Reelin (Fragment)

Receptors in cell-cell communication lists:
EFNB3: listed by ConnectomeDB2025; inferred from the human pair; PMID 21460838
ITGA2B: listed by ConnectomeDB2025; inferred from the human pair; PMID 28943410
ITGA3 (Integrin alpha-3): listed by ConnectomeDB2025; inferred from the human pair; PMID 10939329
ITGB1 (Integrin beta-1): listed by ConnectomeDB2025; inferred from the human pair; PMID 10939329
ITGB3: listed by ConnectomeDB2025; inferred from the human pair; PMID 28943410
LRP8: listed by ConnectomeDB2025; inferred from the human pair; PMID 10571240, 12167620, 12670700, 12899622
STAB2: listed by ConnectomeDB2025; inferred from the human pair; PMID 36325910
VLDLR: listed by ConnectomeDB2025; inferred from the human pair; PMID 10571240, 10571241, 12899622